Pathway: Riboflavin metabolism - Nostoc cf. commune
KEGG pathway ncf00740
Organism: Nostoc cf. commune (Prokaryotes > Bacteria > Cyanobacteriota > Nostoc)
Genes are placed on KEGG's reference pathway by orthology. The organism may not use every step.
Only part of this genome's gene assignments is listed here.
Class: Metabolism > Metabolism of cofactors and vitamins

Riboflavin biosynthesis, plants and bacteria, GTP => riboflavin/FMN/FAD (module M00125, partly present):
Step 1: GTP => 2,5-Diamino-6-(5-phospho-D-ribosylamino)pyrimidin-4(3H)-one. GTP + 4 H2O <=> Formate + 2,5-Diamino-6-(5-phospho-D-ribosylamino)pyrimidin-4(3H)-one + 2 Orthophosphate (R00425, EC 3.5.4.25). Catalysed by 3,4-dihydroxy 2-butanone 4-phosphate synthase / GTP cyclohydrolase II: ribA (ANSO36C_31520).
Step 2: 2,5-Diamino-6-(5-phospho-D-ribosylamino)pyrimidin-4(3H)-one => 5-Amino-6-(5'-phosphoribosylamino)uracil. 2,5-Diamino-6-(5-phospho-D-ribosylamino)pyrimidin-4(3H)-one + H2O <=> 5-Amino-6-(5'-phosphoribosylamino)uracil + Ammonia (R03459, EC 3.5.4.26). Catalysed by diaminohydroxyphosphoribosylaminopyrimidine deaminase / 5-amino-6-(5-phosphoribosylamino)uracil reductase: ribD (ANSO36C_41040).
Step 3: 5-Amino-6-(5'-phosphoribosylamino)uracil => 5-Amino-6-(5'-phospho-D-ribitylamino)uracil. 5-Amino-6-(5'-phospho-D-ribitylamino)uracil + NADP+ <=> 5-Amino-6-(5'-phosphoribosylamino)uracil + NADPH + H+ (R03458, EC 1.1.1.193). Catalysed by diaminohydroxyphosphoribosylaminopyrimidine deaminase / 5-amino-6-(5-phosphoribosylamino)uracil reductase: ribD.
Step 4: 5-Amino-6-(5'-phospho-D-ribitylamino)uracil => 5-Amino-6-(1-D-ribitylamino)uracil. Reaction R07280.
Step 5: New starting compound: D-Ribulose 5-phosphate => L-3,4-Dihydroxybutan-2-one 4-phosphate. D-Ribulose 5-phosphate <=> L-3,4-Dihydroxybutan-2-one 4-phosphate + Formate (R07281, EC 4.1.99.12). Catalysed by 3,4-dihydroxy 2-butanone 4-phosphate synthase / GTP cyclohydrolase II: ribA.
Step 6: 5-Amino-6-(1-D-ribitylamino)uracil + L-3,4-Dihydroxybutan-2-one 4-phosphate => 6,7-Dimethyl-8-(D-ribityl)lumazine. 5-Amino-6-(1-D-ribitylamino)uracil + L-3,4-Dihydroxybutan-2-one 4-phosphate <=> 6,7-Dimethyl-8-(D-ribityl)lumazine + 2 H2O + Orthophosphate (R04457, EC 2.5.1.78). Catalysed by 6,7-dimethyl-8-ribityllumazine synthase: ribH (ANSO36C_16530).
Step 7: 6,7-Dimethyl-8-(D-ribityl)lumazine => Riboflavin. 2 6,7-Dimethyl-8-(D-ribityl)lumazine <=> Riboflavin + 5-Amino-6-(1-D-ribitylamino)uracil (R00066, EC 2.5.1.9). Catalysed by riboflavin synthase: ribC (ANSO36C_35810).
Step 8: Riboflavin => FMN. ATP + Riboflavin <=> ADP + FMN (R00549, EC 2.7.1.26). Catalysed by riboflavin kinase / FMN adenylyltransferase: ribF (ANSO36C_44580).
Step 9: FMN => FAD. ATP + FMN <=> Diphosphate + FAD (R00161, EC 2.7.7.2). Catalysed by riboflavin kinase / FMN adenylyltransferase: ribF.

Further reactions:
* Dimethylallyl phosphate + Reduced FMN => Prenylated FMNH2. Dimethylallyl phosphate + Reduced FMN <=> Prenylated FMNH2 + Orthophosphate (R11225, EC 2.5.1.129). Catalysed by flavin prenyltransferase: ubiX (ANSO36C_49560).
* FMN => Reduced FMN. Reduced FMN + NADP+ <=> FMN + NADPH + H+ (R05706, EC 1.5.1.38). Catalysed by FMN reductase: ANSO36C_51270.
* Dimethylallyl diphosphate => Dimethylallyl phosphate. Dimethylallyl diphosphate + H2O <=> Dimethylallyl phosphate + Orthophosphate (R12896, EC 3.6.1.-). Catalysed by ADP-ribose diphosphatase: ANSO36C_43730, ANSO36C_55420.
